Thiamine metabolism in Paenibacillus terrae (strain HPL-003)
Subsystem of Path2Models BMID000000140306, a genome-scale metabolic model of Paenibacillus terrae (strain HPL-003). It holds 13 reactions and 13 genes.
The model assigns no subsystems; reactions are grouped by the KEGG pathway of their KEGG reaction, so a group may be only a fragment of its pathway. Arrows are two-way because the pipeline did not curate directions.

1. ATP:thiamine-diphosphate phosphotransferase (MNXR55955_i), EC 2.7.4.15, 2.7.6.2
   Thiamin triphosphate + ADP ⇌ ATP + Thiamine diphosphate  (intracellular)
   Genes: HPL003_20260

2. ATP:thiamine diphosphotransferase (MNXR59170_i), EC 2.7.6.2
   H(+) + AMP + Thiamine diphosphate ⇌ ATP + Thiamine  (intracellular)
   Genes: HPL003_20260

3. Thiamin hydrolase (MNXR59331_i), EC 3.5.99.2
   H2O + Thiamine ⇌ H(+) + 4-amino-5-hydroxymethyl-2-methylpyrimidine + 5-(2-hydroxyethyl)-4-methylthiazole  (intracellular)
   Genes: HPL003_00375

4. R03472 (MNXR15334_i)
   4-amino-5-hydroxymethyl-2-methylpyrimidine ⇌ 5-amino-1-(5-phosphonato-D-ribosyl)imidazol-3-ium  (intracellular)
   Genes: HPL003_11495

5. ATP:4-amino-5-hydroxymethyl-2-methylpyrimidine 5-phosphotransferase (MNXR2985_i), EC 2.7.1.49
   H(+) + ADP + 4-amino-2-methyl-5-phosphonatomethylpyrimidine(2-) ⇌ ATP + 4-amino-5-hydroxymethyl-2-methylpyrimidine  (intracellular)
   Genes: HPL003_00385

6. ATP:4-methyl-5-(2-hydroxyethyl)-thiazole 2-phosphotransferase (MNXR2946_i), EC 2.7.1.50
   H(+) + ADP + 4-methyl-5-(2-phosphonatooxyethyl)thiazole(2-) ⇌ ATP + 5-(2-hydroxyethyl)-4-methylthiazole  (intracellular)
   Genes: HPL003_00380

7. Thiamin-triphosphate phosphohydrolase (MNXR55944_i), EC 3.6.1.28
   Thiamin triphosphate + H2O ⇌ H(+) + Thiamine diphosphate + phosphate  (intracellular)
   Genes: HPL003_20260

8. glycine oxidase (MNXR17317_i), EC 1.4.3.19
   2-iminoacetate ⇌ glycine  (intracellular)
   Genes: HPL003_20230

9. L-cysteine:[ThiI] sulfurtransferase (MNXR48815_i), EC 2.8.1.7
   L-cysteine zwitterion + [Enzyme]-cysteine ⇌ L-alanine zwitterion + [Enzyme]-S-sulfanylcysteine  (intracellular)
   Genes: HPL003_16005 or HPL003_22840 or HPL003_25325 or HPL003_27750

10. R07461 (MNXR17315_i)
   [Enzyme]-S-sulfanylcysteine + C15813 ⇌ C15814  (intracellular)
   Genes: HPL003_25320

11. ATP:4-amino-2-methyl-5-phosphomethylpyrimidine phosphotransferase (MNXR55840_i), EC 2.7.4.7
   2-Methyl-4-amino-5-hydroxymethylpyrimidine diphosphate + ADP ⇌ ATP + 4-amino-2-methyl-5-phosphonatomethylpyrimidine(2-)  (intracellular)
   Genes: HPL003_00385

12. 2-methyl-4-amino-5-hydroxymethylpyrimidine-diphosphate:4-methyl-5-(2-phosphoethyl)-thiazole 2-methyl-4-aminopyridine-5-methenyltransferase (MNXR55960_i), EC 2.5.1.3
   H(+) + 2-Methyl-4-amino-5-hydroxymethylpyrimidine diphosphate + 4-methyl-5-(2-phosphonatooxyethyl)thiazole(2-) ⇌ diphosphate(3-) + thiamine(1+) monophosphate(2-)  (intracellular)
   Genes: HPL003_00390

13. 1-Deoxy-D-xylulose-5-phosphate pyruvate-lyase (carboxylating) (MNXR1819_i), EC 2.2.1.7
   H(+) + pyruvate + D-glyceraldehyde 3-phosphate ⇌ CO(2) + 1-deoxy-D-xylulose 5-phosphate(2-)  (intracellular)
   Genes: HPL003_24050

Genes: HPL003_20260, HPL003_00375, HPL003_20230, HPL003_25320, HPL003_16005, HPL003_22840, HPL003_25325, HPL003_27750, HPL003_11495, HPL003_00380, HPL003_00385, HPL003_00390, HPL003_24050